Pyrimidine synthesis in Bifidobacterium gallicum DSM 20093
Subsystem of AGORA2 Bifidobacterium gallicum DSM 20093, a genome-scale metabolic model of Bifidobacterium gallicum DSM 20093, version 2.01. It holds 10 reactions and 17 genes.

reaction | equation | compartment | EC | gene rule | PMID
CBPS: Carbamoyl-Phosphate Synthase (Glutamine-Hydrolysing) | 2 ATP + L-glutamine + H2O + Bicarbonate -> 2 ADP + Carbamoyl phosphate + L-glutamate + 2 H+ + phosphate | cytosol | 6.3.5.5 | 561180.4.768_1.peg or 561180.4.769_4.peg | -
ASPCT: aspartate carbamoyltransferase | L-aspartate + Carbamoyl phosphate -> N-Carbamoyl-L-aspartate + H+ + phosphate | cytosol | 2.1.3.2 | 561180.4.192_5.peg | -
DHORTS: Dihydroorotase | (S)-dihydroorotate + H2O <-> N-Carbamoyl-L-aspartate + H+ | cytosol | 3.5.2.3 | 561180.4.194_6.peg | -
CTPS2: CTP Synthase (Glutamine) | ATP + L-glutamine + H2O + UTP -> ADP + CTP + L-glutamate + 2 H+ + phosphate | cytosol | 6.3.4.2 | 561180.4.142_19.peg | -
DHORD2: dihydoorotic acid dehydrogenase (quinone8) | (S)-dihydroorotate + Ubiquinone-8 -> Orotate + Ubiquinol-8 | cytosol | 1.3.5.2 | 561180.4.412_7.peg | -
OROTPT: Orotidine-5-phosphate pyrophosphate phosphoribosyltransferase | Orotate + 5-Phospho-alpha-D-ribose 1-diphosphate -> Orotidine 5-phosphate + Diphosphate | cytosol | 2.4.2.10 | 561180.4.198_13.peg | -
OMPDC: Orotidine-5-Phosphate Decarboxylase | H+ + Orotidine 5-phosphate -> CO2 + UMP | cytosol | 4.1.1.23 | 561180.4.195_14.peg or 561180.4.765_14.peg | -
DHORD5: dihydroorotic acid (menaquinone-8) | (S)-dihydroorotate + Menaquinone 8 -> Menaquinol 8 + Orotate | cytosol | 1.3.5.2 | 561180.4.412_7.peg | -
DHORDi: (S)-Dihydroorotateoxygen oxidoreductase | (S)-dihydroorotate + O2 -> Hydrogen peroxide + Orotate | cytosol | 1.3.3.1 | (561180.4.peg.196 and 561180.4.peg.197) or 561180.4.peg.412 | -
YUMPS: yUMP synthetase | alpha-D-Ribose 5-phosphate + uracil <-> H2O + Pseudouridine 5-phosphate | cytosol | 4.2.1.70 | (561180.4.peg.1042 and 561180.4.peg.1050) or (561180.4.peg.291 and 561180.4.peg.552 and 561180.4.peg.911) | -

Genes: 561180.4.192_5.peg, 561180.4.768_1.peg, 561180.4.769_4.peg, 561180.4.142_19.peg, 561180.4.412_7.peg, 561180.4.peg.196, 561180.4.peg.197, 561180.4.peg.412, 561180.4.194_6.peg, 561180.4.195_14.peg, 561180.4.765_14.peg, 561180.4.198_13.peg, 561180.4.peg.1042, 561180.4.peg.1050, 561180.4.peg.291, 561180.4.peg.552, 561180.4.peg.911